# Protein degradation > peptidase families > metallopeptidase activities > FtsH endopeptidase activities > FtsH mitochondrial protease complexes

Organism: Galdieria sulphuraria
Source: MapMan bin assignment (Mercator4 X4, Ensembl Plants 39)

Protein degradation > peptidase families > metallopeptidase activities > FtsH endopeptidase activities > FtsH mitochondrial protease complexes > FtsH4/11 component (1):
Gasu_44770

Protein degradation > peptidase families > metallopeptidase activities > FtsH endopeptidase activities > FtsH mitochondrial protease complexes > FtsH3/10 matrix-AAA protease heterodimers (3):
Gasu_06450, Gasu_26790, Gasu_58030

Identifier: 19.5.5.8.1
Parent bin: Protein degradation > peptidase families > metallopeptidase activities > FtsH endopeptidase activities
Child terms with annotated genes: Protein degradation > peptidase families > metallopeptidase activities > FtsH endopeptidase activities > FtsH mitochondrial protease complexes > FtsH4/11 component (1); Protein degradation > peptidase families > metallopeptidase activities > FtsH endopeptidase activities > FtsH mitochondrial protease complexes > FtsH3/10 matrix-AAA protease heterodimers (3)
